Malonyl-CoA biosynthesis in Candidatus Nitrosoglobus terrae

Class: Lipid metabolism. Proteins placed by automatic annotation (unreviewed entries).

Sub-pathway: malonyl-CoA from acetyl-CoA
Step 1 of 1: biotin carboxylase (EC 6.3.4.14). Genes: TAO_0130 (A0A1Q2SK64)
  N(6)-biotinyl-L-lysyl-[protein] + hydrogencarbonate + ATP = N(6)-carboxybiotinyl-L-lysyl-[protein] + ADP + phosphate + H(+) [RHEA:13501]
Step 1 of 1: acetyl-CoA carboxytransferase (EC 2.1.3.15). Genes: accA (TAO_0913, A0A1Q2SME8), accD (TAO_1373, A0A1Q2SNR5)
  N(6)-carboxybiotinyl-L-lysyl-[protein] + acetyl-CoA = N(6)-biotinyl-L-lysyl-[protein] + malonyl-CoA [RHEA:54728]
